Pathway: Carbapenem biosynthesis - Varunaivibrio sulfuroxidans
KEGG pathway vsu00332
Organism: Varunaivibrio sulfuroxidans (Prokaryotes > Bacteria > Alphaproteobacteria > Varunaivibrio)
The steps and any description are KEGG's general ones. This genome's genes are matched to them by orthology.
Class: Metabolism > Biosynthesis of other secondary metabolites

[Reactions]
- L-Glutamate => L-Glutamyl 5-phosphate. ATP + L-Glutamate <=> ADP + L-Glutamyl 5-phosphate (R00239, EC 2.7.2.11). Catalysed by glutamate 5-kinase: proB (P3M64_04950).
- L-Glutamyl 5-phosphate => L-Glutamate 5-semialdehyde. L-Glutamate 5-semialdehyde + Orthophosphate + NADP+ <=> L-Glutamyl 5-phosphate + NADPH + H+ (R03313, EC 1.2.1.41). Catalysed by glutamate-5-semialdehyde dehydrogenase: P3M64_04940.
